Selenocysteinyl-tRNA(Sec) biosynthesis in Colletotrichum nymphaeae SA-01

Class: Aminoacyl-tRNA biosynthesis. Proteins placed by automatic annotation (unreviewed entries).

Other members. Genes: CNYM01_10732 (A0A135SAL5), CNYM01_12468 (A0A135SZF9)
